MapMan bin: Protein homeostasis > ubiquitin-proteasome system > ubiquitin-fold protein conjugation > Cullin-based ubiquitylation complexes > CUL4-DDB1 E3 ubiquitin ligase complexes > core adapter component DDB1
Species: Setaria viridis
Database: MapMan bin assignment (PLAZA 5.0)
Identifier: 19.2.2.8.3.2
Parent bin: Protein homeostasis > ubiquitin-proteasome system > ubiquitin-fold protein conjugation > Cullin-based ubiquitylation complexes > CUL4-DDB1 E3 ubiquitin ligase complexes

Genes assigned to this bin (1):
- LOC117848956 (DNA damage-binding protein 1)
